L-histidine degradation into L-glutamate in Caldimonas brevitalea

Class: Amino-acid degradation. Proteins placed by automatic annotation (unreviewed entries).

Sub-pathway: N-formimidoyl-L-glutamate from L-histidine
Step 1 of 3: histidine ammonia-lyase (EC 4.3.1.3). Genes: hutH (AAW51_2395, A8KCI3)
  L-histidine = trans-urocanate + NH4(+) [RHEA:21232]
Step 2 of 3: urocanate hydratase (EC 4.2.1.49). Genes: hutU (AAW51_2396, A8KCI2)
  4-imidazolone-5-propanoate = trans-urocanate + H2O [RHEA:13101]
Step 3 of 3: imidazolonepropionase (EC 3.5.2.7). Genes: hutI (AAW51_2393, A8KCI5)
  4-imidazolone-5-propanoate + H2O = N-formimidoyl-L-glutamate [RHEA:23660]

Sub-pathway: L-glutamate from N-formimidoyl-L-glutamate (hydrolase route)
Step 1 of 1: formimidoylglutamase (EC 3.5.3.8). Genes: hutG (AAW51_2394, A8KCI4)
  N-formimidoyl-L-glutamate + H2O = formamide + L-glutamate [RHEA:22492]
